Iron-sulfur cluster biosynthesis in Protomyces lactucae-debilis

Class: Cofactor biosynthesis. Proteins placed by automatic annotation (unreviewed entries).

Other members. Genes: BCR37DRAFT_394006 (A0A1Y2F7U8)
